Organism: Massilia atriviolacea. Proteins placed by automatic annotation (unreviewed entries).

Member: ethanolamine ammonia-lyase (EC 4.3.1.7). Genes: eutC (EJB06_03215, A0A430HRJ9), eutB (EJB06_03220, A0A430HRL4)
  ethanolamine = acetaldehyde + NH4(+) [RHEA:15313]

Pathway: ethanolamine degradation (amine and polyamine degradation) in Massilia atriviolacea.
